3-deoxy-D-manno-octulosonate biosynthesis in Chelatococcus caeni

Class: Carbohydrate biosynthesis. Proteins placed by automatic annotation (unreviewed entries).

Sub-pathway: 3-deoxy-D-manno-octulosonate from D-ribulose 5-phosphate
Step 2 of 3: 3-deoxy-8-phosphooctulonate synthase (EC 2.5.1.55). Genes: kdsA (GGR16_001177, A0A840BRW7)
  D-arabinose 5-phosphate + phosphoenolpyruvate + H2O = 3-deoxy-alpha-D-manno-2-octulosonate-8-phosphate + phosphate [RHEA:14053]
